MapMan bin: Protein homeostasis > autophagy > nucleation complexes > auxiliary ATG6-stability component TRAF1
Species: Cardamine hirsuta
Database: MapMan bin assignment (PLAZA 5.0)
Identifier: 19.3.2.3
Parent bin: Protein homeostasis > autophagy > nucleation complexes

Genes assigned to this bin (4):
CARHR003630 CARHR110220 CARHR180040 CARHR252030
